Photosystem I in Thermogutta terrifontis R1

Genome GCF_002277955.1 (Planctomycetota); 2 of 17 orthologous groups present.

- Ycf3, Photosystem I assembly protein Ycf3, contains TPR repeats (COG5713): THTE_RS17220 (WP_095416603.1, 921 aa)
- Ycf37, Photosystem I assembly protein Ycf37, contains TPR repeats (COG5714): THTE_RS12640 (WP_095415771.1, 220 aa)
Not found in this genome: PsaA (COG5701), PsaB (COG5702), PsaC (COG5703), PsaD (COG5704), PsaE (COG5705), PsaF (COG5706), PsaI (COG5707), PsaJ (COG5708), PsaK (COG5709), PsaL (COG5710), PsaM (COG5711), Ycf4 (COG5712), Ycf33 (COG5715), LHCA5 (COG5743), PsaX (COG5745)
